Phytohormone action > gibberellin > transport > multi-functional transporter (NPF3.1)
Actinidia chinensis, MapMan bin assignment (PLAZA 5.0)

Identifier: 11.6.4.1
Parent bin: Phytohormone action > gibberellin > transport

Genes assigned to this bin (1):
- Actinidia16644
